Clusters of the STRING functional association network
Organism: Defluviitoga tunisiensis
Each line gives the genes, then the name.

DTL3_0217, DTL3_0218, DTL3_0219, cutC, DTL3_0566, nagK, glmM, DTL3_1035, chiA, nagZ1, nagR, mndA, DTL3_1316, DTL3_1384, ampC, nagZ3, DTL3_1515, DTL3_1516, murQ, DTL3_1518, DTL3_1519, nagB3, nagA, rpiR, nanE -> ROK family, and Amino sugar and nucleotide sugar metabolism
DTL3_0217, DTL3_0218, DTL3_0219, cutC, glmM, chiA, nagZ1, mndA, ampC, nagZ3, DTL3_1515, DTL3_1516, murQ, DTL3_1518, DTL3_1519, nagB3, nagA, rpiR, nanE -> Mixed, incl. Amino sugar and nucleotide sugar metabolism, and Other glycan degradation
glmM, ampC, DTL3_1515, DTL3_1516, murQ, DTL3_1518, DTL3_1519, nagB3, nagA, rpiR, nanE -> Mixed, incl. SIS domain, and Amino sugar metabolic process
ampC, DTL3_1515, DTL3_1516, DTL3_1518, DTL3_1519 -> Mixed, incl. ATPase, BadF/BadG/BcrA/BcrD type, and UbiC transcription regulator-associated
DTL3_0217, DTL3_0218, DTL3_0219, chiA, nagZ1 -> Other glycan degradation, and Chitin binding
DTL3_0566, nagK, nagR, DTL3_1316, DTL3_1384 -> ROK family
DTL3_0238, dppB1, dppC1, dppD1, dppF1, dppB3, DTL3_0419, dppD3, dppC3, dppB5, DTL3_0423, dppA1, dppB7, dppC5, dppD5, dppF3, dppA3, dppF5, dppD7, DTL3_1334, dppB9, dppF7, dppD9, dppC7, dppB11, dppA5, dppF9, dppD11, dppC9, dppB13, dppA7, DTL3_1491, anmK, ycjG, DTL3_1496, DTL3_1498, DTL3_1499, glcD, etfA, etfB, dppB15, ddpA, dppF11, dppD13, dppC11, dppB17, dppA9 -> Quorum sensing, and Oligopeptide/dipeptide ABC transporter, C-terminal
DTL3_0238, dppB1, dppC1, dppD1, dppF1, dppB3, DTL3_0419, dppD3, dppC3, dppB5, DTL3_0423, dppA1, dppB7, dppC5, dppD5, dppF3, dppA3, dppF5, dppD7, DTL3_1334, dppB9, dppF7, dppD9, dppC7, dppB11, dppA5, dppF9, dppD11, dppC9, dppB13, dppA7, dppB15, ddpA, dppF11, dppD13, dppC11, dppB17, dppA9 -> Quorum sensing, and Oligopeptide/dipeptide ABC transporter, C-terminal
DTL3_0419, dppD3, dppC3, dppB5, DTL3_0423, dppA1, dppB7, dppC5, dppD5, dppF3, dppA3, dppF5, dppD7, DTL3_1334, dppB9, dppF7, dppD9, dppC7, dppB11, dppA5, dppF9, dppD11, dppC9, dppB13, dppA7, dppB15, ddpA, dppF11, dppD13, dppC11, dppB17, dppA9 -> Quorum sensing, and Oligopeptide/dipeptide transporter, C-terminal region
dppA3, dppF5, dppD7, DTL3_1334, dppB9, dppF9, dppD11, dppC9, dppB13, dppA7, dppB15, ddpA, dppF11, dppD13, dppC11, dppB17, dppA9 -> Quorum sensing, and Oligopeptide/dipeptide transporter, C-terminal region
dppA3, dppF5, dppD7, DTL3_1334, dppB9, dppB15, ddpA, dppF11, dppD13, dppC11, dppB17, dppA9 -> Quorum sensing
dppF11, dppD13, dppC11, dppB17, dppA9 -> Mixed, incl. ABC transporter type 1, GsiC-like, N-terminal domain, and Peptide transmembrane transporter activity
DTL3_0390, DTL3_0392, trmD, rimM, DTL3_0395, jag -> Mixed, incl. tRNA (guanine-N1-)-methyltransferase activity, and Protein processing
dppA3, dppF5, dppD7, DTL3_1334, dppB9 -> Mixed, incl. Peptide transmembrane transporter activity, and Oligopeptide transport permease C-like, N-terminal domain
dppF9, dppD11, dppC9, dppB13, dppA7 -> Oligopeptide transport permease C-like, N-terminal domain, and Oligopeptide/dipeptide transporter, C-terminal region
DTL3_0419, dppD3, dppC3, dppB5, DTL3_0423, dppA1, dppB7, dppC5, dppD5, dppF3, dppF7, dppD9, dppC7, dppB11, dppA5 -> Quorum sensing
DTL3_0419, dppD3, dppC3, dppB5, DTL3_0423, dppF7, dppD9, dppC7, dppB11, dppA5 -> Oligopeptide/dipeptide transporter, C-terminal region, and Solute-binding protein family 5
dppF7, dppD9, dppC7, dppB11, dppA5 -> Oligopeptide/dipeptide transporter, C-terminal region, and Peptide/nickel binding protein, MppA-type
DTL3_0419, dppD3, dppC3, dppB5, DTL3_0423 -> Oligopeptide/dipeptide transporter, C-terminal region, and Solute-binding protein family 5
dppA1, dppB7, dppC5, dppD5, dppF3 -> ABC transporter type 1, GsiC-like, N-terminal domain, and Peptide transport
dppB1, dppC1, dppD1, dppF1, dppB3 -> Oligopeptide transport permease C-like, N-terminal domain, and Peptide transport
DTL3_1498, DTL3_1499, glcD, etfA, etfB -> Electron transfer flavoprotein domain, and FAD binding
DTL3_0435, DTL3_0473, DTL3_0475, DTL3_0476, acxA, DTL3_0957, codB, DTL3_0959, DTL3_0960, DTL3_1258, hutH, hutU, hutI1, DTL3_1526, pcm, DTL3_1653, hutI3, hyuA, AcuC -> Mixed, incl. Formate metabolic process, and Oxoprolinase family
DTL3_0435, hutH, hutU, hutI1, DTL3_1526, pcm, DTL3_1653, hutI3 -> Formate metabolic process, and Protein repair
acxA, DTL3_0957, codB, hyuA, AcuC -> Oxoprolinase family, and Nucleobase transport
DTL3_0007, pcnB1, DTL3_0325, pnp, nnrD, rne -> Mixed, incl. S1 domain, and NUDIX domain
DTL3_0045, DTL3_0311, DTL3_0312, DTL3_0551, tldD, DTL3_0804, DTL3_0805, DTL3_0807, DTL3_1040, DTL3_1041, dacB, DTL3_1430 -> Mixed, incl. PmbA/TldA metallopeptidase domain 1, and Carboxypeptidase-like, regulatory domain superfamily
DTL3_0045, DTL3_0311, DTL3_0312, DTL3_0804, DTL3_0805, DTL3_0807 -> Mixed, incl. Carboxypeptidase-like, regulatory domain superfamily, and Lactose permease-like
DTL3_0341, DTL3_0342, DTL3_0388, DTL3_0389, DTL3_0481, DTL3_0482, DTL3_0484, DTL3_0735, DTL3_0736, hpnJ, DTL3_0738, DTL3_0739, rimL, DTL3_0883, DTL3_1000, DTL3_1001, DTL3_1002, DTL3_1158, DTL3_1159, DTL3_1663, DTL3_1664, DTL3_1680, DTL3_1681, tnaA -> Mixed, incl. Helix-turn-helix XRE-family like proteins, and Acetyltransferase (GNAT) domain
DTL3_0388, DTL3_0389, DTL3_0735, DTL3_0736, hpnJ, DTL3_0738, DTL3_0739, rimL, DTL3_0883, DTL3_1158, DTL3_1159, DTL3_1663, DTL3_1664 -> Mixed, incl. Acetyltransferase (GNAT) domain, and Helix-turn-helix XRE-family like proteins
DTL3_0388, DTL3_0389, rimL, DTL3_0883, DTL3_1158, DTL3_1159 -> Mixed, incl. Acetyltransferase (GNAT) domain, and Methyltransferase domain 25
DTL3_0735, DTL3_0736, hpnJ, DTL3_0738, DTL3_0739 -> Mixed, incl. Porphyrin and chlorophyll metabolism, and Response of Mtb to phagocytosis
DTL3_0341, DTL3_0342, DTL3_1680, DTL3_1681, tnaA -> Mixed, incl. AAA domain, and LVIVD repeat
DTL3_0041, nrdD, pflA, DTL3_0044, DTL3_0832, DTL3_0930, DTL3_1114, DTL3_1115, DTL3_1116, DTL3_1117, DnaC, DTL3_1119, DTL3_1120, DTL3_1121, DTL3_1122, DTL3_1123, DTL3_1124, DTL3_1125, DTL3_1126, DTL3_1127, DTL3_1128, DTL3_1129, DTL3_1130, DTL3_1131, clpP3, DTL3_1133, gp6, DTL3_1135, DTL3_1136, DTL3_1137, DTL3_1138, DTL3_1139, DTL3_1140, DTL3_1141, DTL3_1142, DTL3_1143, DTL3_1145, DTL3_1146, DTL3_1147, DTL3_1148, lysM1, DTL3_1150, DTL3_1151, DTL3_1152, DTL3_1153, DTL3_1665, DTL3_1778, DTL3_1872 -> Mixed, incl. DNA recombination, and DNA methylase
DTL3_1114, DTL3_1115, DTL3_1116, DTL3_1117, DnaC, DTL3_1119, DTL3_1120, DTL3_1121, DTL3_1122, DTL3_1123, DTL3_1124, DTL3_1125, DTL3_1126, DTL3_1127, DTL3_1128, DTL3_1129, DTL3_1130, DTL3_1131, clpP3, DTL3_1133, gp6, DTL3_1135, DTL3_1136, DTL3_1137, DTL3_1138, DTL3_1139, DTL3_1140, DTL3_1141, DTL3_1142, DTL3_1143, DTL3_1145, DTL3_1146, DTL3_1147, DTL3_1148, lysM1, DTL3_1150, DTL3_1151, DTL3_1152, DTL3_1153, DTL3_1665, DTL3_1778 -> Mixed, incl. DNA recombination, and DNA methylase
DTL3_1129, DTL3_1130, DTL3_1131, clpP3, DTL3_1133, gp6, DTL3_1135, DTL3_1136, DTL3_1137, DTL3_1138, DTL3_1139, DTL3_1140, DTL3_1141, DTL3_1142, DTL3_1143, DTL3_1145, DTL3_1146, DTL3_1147, DTL3_1148, lysM1, DTL3_1150, DTL3_1151, DTL3_1152, DTL3_1153, DTL3_1665 -> Mixed, incl. DNA strand exchange activity, and Listeria monocytogenes entry into host cells
DTL3_1129, DTL3_1130, DTL3_1131, clpP3, DTL3_1133, gp6, DTL3_1135, DTL3_1136, DTL3_1137, DTL3_1138, DTL3_1139, DTL3_1140, DTL3_1141, DTL3_1142, DTL3_1143 -> Mostly uncharacterized, incl. ATP-dependent Clp protease proteolytic subunit, and Concanavalin A-like lectin/glucanase domain superfamily
gp6, DTL3_1135, DTL3_1136, DTL3_1137, DTL3_1138, DTL3_1139, DTL3_1140, DTL3_1141, DTL3_1142, DTL3_1143 -> Mixed, incl. Concanavalin A-like lectin/glucanase domain superfamily, and Armadillo-type fold
DTL3_1135, DTL3_1136, DTL3_1137, DTL3_1138, DTL3_1139 -> Mixed, incl. Innate Immune System
DTL3_0207, rsmG, rluA, cgtA, yqeH, ylqF, DTL3_0939, mnmG, trmE, rlmH, engB, rsfS, ksgA3 -> GTP binding domain, and rRNA modification
